Gut microbiome atlas model msp_1063c: Aminoacyl-tRNA biosynthesis
Organism: Peptostreptococcus sp. MV1 (metagenomic species pangenome msp_1063c)
18 reactions.
The model file names no subsystems; reactions are grouped by the subsystem or pathway that their identifiers have in BiGG, VMH, KEGG or MetaCyc, so a group may be only a fragment of its pathway.

1. L-Tyrosine:tRNA(Tyr) ligase (AMP-forming) (rxn06280), EC 6.1.1.1
   ATP + H+ + L-Tyrosine + tRNA(Tyr) → PPi + AMP + L-Tyrosyl-tRNA(Tyr)  (cytosol)

2. L-Alanine:tRNA(Ala) ligase (AMP-forming) (rxn06300), EC 6.1.1.7
   ATP + L-Alanine + H+ + tRNA(Ala) → PPi + AMP + L-Alanyl-tRNA  (cytosol)

3. L-Arginine:tRNA(Arg) ligase (AMP-forming) (rxn06432), EC 6.1.1.19
   ATP + L-Arginine + H+ + tRNA(Arg) → PPi + AMP + L-Arginyl-tRNA  (cytosol)

4. L-Asparagine:tRNA(Asn) ligase (AMP-forming) (rxn06434), EC 6.1.1.22
   ATP + H+ + L-Asparagine + tRNA(Asn) → PPi + AMP + Asn-tRNA(Asn)  (cytosol)

5. L-Cysteine:tRNA(Cys) ligase (AMP-forming) (rxn06435), EC 6.1.1.16
   ATP + H+ + L-Cysteine + tRNA(Cys) → PPi + AMP + L-Cysteinyl-tRNA(Cys)  (cytosol)

6. L-Glutamine:tRNA(Gln) ligase (AMP-forming) (rxn06437), EC 6.1.1.18
   ATP + L-Glutamine + H+ + tRNA(Gln) → PPi + AMP + Gln-tRNA(Gln)  (cytosol)

7. Glycine:tRNA(Gly) ligase (AMP-forming) (rxn06438), EC 6.1.1.14
   ATP + Glycine + H+ + tRNA(Gly) → PPi + AMP + Glycyl-tRNA(Gly)  (cytosol)

8. L-Histidine:tRNA(His) ligase (AMP-forming) (rxn06439), EC 6.1.1.21
   ATP + H+ + L-Histidine + tRNA(His) → PPi + AMP + L-Histidyl-tRNA(His)  (cytosol)

9. L-Isoleucine:tRNA(Ile) ligase (AMP-forming) (rxn06440), EC 6.1.1.5
   ATP + H+ + L-Isoleucine + tRNA(Ile) → PPi + AMP + L-Isoleucyl-tRNA(Ile)  (cytosol)

10. L-Leucine:tRNA(Leu) ligase (AMP-forming) (rxn06441), EC 6.1.1.4
   ATP + H+ + L-Leucine + tRNA(Leu) → PPi + AMP + L-Leucyl-tRNA  (cytosol)

11. L-Methionine:tRNAMet ligase (AMP-forming) (rxn06443), EC 6.1.1.10
   ATP + L-Methionine + H+ + tRNA(Met) → PPi + AMP + L-Methionyl-tRNA  (cytosol)

12. L-Phenylalanine:tRNA(Ala) ligase (AMP-forming) (rxn06444), EC 6.1.1.20
   ATP + L-Phenylalanine + H+ + tRNA(Phe) → PPi + AMP + L-Phenylalanyl-tRNA(Phe)  (cytosol)

13. L-Proline:tRNA(Pro) ligase (AMP-forming) (rxn06445), EC 6.1.1.15
   ATP + H+ + L-Proline + tRNA(Pro) → PPi + AMP + L-Prolyl-tRNA(Pro)  (cytosol)

14. L-Serine:tRNA(Ser) ligase (AMP-forming) (rxn06446), EC 6.1.1.11
   ATP + L-Serine + tRNA(Ser) → PPi + AMP + L-Seryl-tRNA(Ser)  (cytosol)

15. L-Threonine:tRNA(Thr) ligase (AMP-forming) (rxn06447), EC 6.1.1.3
   ATP + L-Threonine + tRNA(Thr) → PPi + AMP + L-Threonyl-tRNA(Thr)  (cytosol)

16. L-Tryptophan -tRNA(Trp) ligase (AMP-forming) (rxn06448), EC 6.1.1.2
   ATP + L-Tryptophan + H+ + tRNA(Trp) → PPi + AMP + L-Tryptophanyl-tRNA(Trp)  (cytosol)

17. L-Valine:tRNAVal ligase (AMP-forming) (rxn06449), EC 6.1.1.9
   ATP + H+ + L-Valine + tRNA(Val) → PPi + AMP + L-Valyl-tRNA(Val)  (cytosol)

18. L-Aspartate:tRNA(Asp) ligase (AMP-forming) (rxn06936), EC 6.1.1.12, 6.1.1.23
   ATP + L-Aspartate + H+ + tRNA(Asp) → PPi + AMP + L-Aspartyl-tRNA(Asp)  (cytosol)